A KEGG organism pathway
Organism: Micromonospora maris (Prokaryotes > Bacteria > Actinomycetota > Micromonospora)
Derived from the reference map by orthology, which does not show that the pathway is active here.

[Reaction sequence 1]
Step 1: 5-Phospho-alpha-D-ribose 1-diphosphate + L-Glutamine => 5-Phosphoribosylamine. 5-Phosphoribosylamine + Diphosphate + L-Glutamate <=> L-Glutamine + 5-Phospho-alpha-D-ribose 1-diphosphate + H2O (R01072, EC 2.4.2.14). Catalysed by amidophosphoribosyltransferase: VAB18032_05370.
Step 2: 5-Phosphoribosylamine => 5'-Phosphoribosylglycinamide. ATP + 5-Phosphoribosylamine + Glycine <=> ADP + Orthophosphate + 5'-Phosphoribosylglycinamide (R04144, EC 6.3.4.13). Catalysed by phosphoribosylamine---glycine ligase: VAB18032_05200.
Step 3: 5'-Phosphoribosylglycinamide => 5'-Phosphoribosyl-N-formylglycinamide. 10-Formyltetrahydrofolate + 5'-Phosphoribosylglycinamide <=> Tetrahydrofolate + 5'-Phosphoribosyl-N-formylglycinamide (R04325, EC 2.1.2.2). Catalysed by phosphoribosylglycinamide formyltransferase 1: VAB18032_00520.
Step 4: 5'-Phosphoribosyl-N-formylglycinamide => 2-(Formamido)-N1-(5'-phosphoribosyl)acetamidine. ATP + 5'-Phosphoribosyl-N-formylglycinamide + L-Glutamine + H2O <=> ADP + Orthophosphate + 2-(Formamido)-N1-(5'-phosphoribosyl)acetamidine + L-Glutamate (R04463, EC 6.3.5.3). Catalysed by phosphoribosylformylglycinamidine synthase subunit PurS: VAB18032_05340; phosphoribosylformylglycinamidine synthase subunit PurQ / glutaminase: VAB18032_05345; phosphoribosylformylglycinamidine synthase subunit PurL: VAB18032_05350.
Step 5: 2-(Formamido)-N1-(5'-phosphoribosyl)acetamidine => Aminoimidazole ribotide. ATP + 2-(Formamido)-N1-(5'-phosphoribosyl)acetamidine <=> ADP + Orthophosphate + Aminoimidazole ribotide (R04208, EC 6.3.3.1). Catalysed by phosphoribosylformylglycinamidine cyclo-ligase: VAB18032_05375.
Step 6: Aminoimidazole ribotide => 5-Carboxyamino-1-(5-phospho-D-ribosyl)imidazole. ATP + Aminoimidazole ribotide + HCO3- <=> ADP + Orthophosphate + 5-Carboxyamino-1-(5-phospho-D-ribosyl)imidazole (R07404, EC 6.3.4.18). Catalysed by 5-(carboxyamino)imidazole ribonucleotide synthase: VAB18032_09385.
Step 7: 5-Carboxyamino-1-(5-phospho-D-ribosyl)imidazole <=> 1-(5-Phospho-D-ribosyl)-5-amino-4-imidazolecarboxylate (R07405, EC 5.4.99.18). Catalysed by 5-(carboxyamino)imidazole ribonucleotide mutase: VAB18032_09390.
Step 8: 1-(5-Phospho-D-ribosyl)-5-amino-4-imidazolecarboxylate <=> 1-(5'-Phosphoribosyl)-5-amino-4-(N-succinocarboxamide)-imidazole. ATP + 1-(5-Phospho-D-ribosyl)-5-amino-4-imidazolecarboxylate + L-Aspartate <=> ADP + Orthophosphate + 1-(5'-Phosphoribosyl)-5-amino-4-(N-succinocarboxamide)-imidazole (R04591, EC 6.3.2.6). Catalysed by phosphoribosylaminoimidazole-succinocarboxamide synthase: VAB18032_00090.
Step 9: 1-(5'-Phosphoribosyl)-5-amino-4-(N-succinocarboxamide)-imidazole <=> 1-(5'-Phosphoribosyl)-5-amino-4-imidazolecarboxamide. 1-(5'-Phosphoribosyl)-5-amino-4-(N-succinocarboxamide)-imidazole <=> Fumarate + 1-(5'-Phosphoribosyl)-5-amino-4-imidazolecarboxamide (R04559, EC 4.3.2.2). Catalysed by adenylosuccinate lyase: VAB18032_05325.
Step 10: 1-(5'-Phosphoribosyl)-5-amino-4-imidazolecarboxamide => 1-(5'-Phosphoribosyl)-5-formamido-4-imidazolecarboxamide. 10-Formyltetrahydrofolate + 1-(5'-Phosphoribosyl)-5-amino-4-imidazolecarboxamide <=> Tetrahydrofolate + 1-(5'-Phosphoribosyl)-5-formamido-4-imidazolecarboxamide (R04560, EC 2.1.2.3). Catalysed by phosphoribosylaminoimidazolecarboxamide formyltransferase / IMP cyclohydrolase: purH (VAB18032_00515).
Step 11: 1-(5'-Phosphoribosyl)-5-formamido-4-imidazolecarboxamide <=> IMP. IMP + H2O <=> 1-(5'-Phosphoribosyl)-5-formamido-4-imidazolecarboxamide (R01127, EC 3.5.4.10). Catalysed by phosphoribosylaminoimidazolecarboxamide formyltransferase / IMP cyclohydrolase: purH.

[Reaction sequence 2]
Step 1: IMP => Xanthosine 5'-phosphate. IMP + NAD+ + H2O <=> Xanthosine 5'-phosphate + NADH + H+ (R01130, EC 1.1.1.205). Catalysed by IMP dehydrogenase: VAB18032_00695, VAB18032_00690.
Step 2: Xanthosine 5'-phosphate => GMP. ATP + Xanthosine 5'-phosphate + Ammonia <=> AMP + Diphosphate + GMP (R01230, EC 6.3.5.2). Catalysed by GMP synthase (glutamine-hydrolysing): guaA (VAB18032_00670). Alternatively: ATP + Xanthosine 5'-phosphate + L-Glutamine + H2O <=> AMP + Diphosphate + GMP + L-Glutamate (R01231, EC 6.3.5.2). Catalysed by GMP synthase (glutamine-hydrolysing): guaA.
Step 3: GMP <=> GDP. ATP + GMP <=> ADP + GDP (R00332, EC 2.7.4.8). Catalysed by guanylate kinase: VAB18032_15025, VAB18032_04585.
Step 4: GDP <=> GTP. ATP + GDP <=> ADP + GTP (R00330, EC 2.7.4.6). Catalysed by nucleoside-diphosphate kinase: ndk (VAB18032_28561).

[Reaction sequence 3]
Step 1: IMP => N6-(1,2-Dicarboxyethyl)-AMP. GTP + IMP + L-Aspartate <=> GDP + Orthophosphate + N6-(1,2-Dicarboxyethyl)-AMP (R01135, EC 6.3.4.4). Catalysed by adenylosuccinate synthase: VAB18032_05195, VAB18032_05285.
Step 2: N6-(1,2-Dicarboxyethyl)-AMP => AMP. N6-(1,2-Dicarboxyethyl)-AMP <=> Fumarate + AMP (R01083, EC 4.3.2.2). Catalysed by adenylosuccinate lyase: VAB18032_05325.
Step 3: AMP <=> ADP. ATP + AMP <=> 2 ADP (R00127, EC 2.7.4.3). Catalysed by adenylate kinase: adk (VAB18032_01055).
Step 4: ADP <=> ATP. ATP + NDP <=> ADP + Nucleoside triphosphate (R00331, EC 2.7.4.6). Catalysed by nucleoside-diphosphate kinase: ndk.

[Reaction sequence 4]
Step 1: ADP => dADP. dADP + Thioredoxin disulfide + H2O <=> Thioredoxin + ADP (R02017, EC 1.17.4.1). Catalysed by ribonucleoside-diphosphate reductase alpha chain: VAB18032_18370, VAB18032_12400; ribonucleoside-diphosphate reductase beta chain: VAB18032_18375.
Step 2: dADP <=> dATP. ATP + dADP <=> ADP + dATP (R01137, EC 2.7.4.6). Catalysed by nucleoside-diphosphate kinase: ndk.
Step 3: New starting compound: GDP => dGDP. dGDP + Thioredoxin disulfide + H2O <=> GDP + Thioredoxin (R02019, EC 1.17.4.1). Catalysed by ribonucleoside-diphosphate reductase alpha chain: VAB18032_18370, VAB18032_12400; ribonucleoside-diphosphate reductase beta chain: VAB18032_18375.
Step 4: dGDP <=> dGTP. ATP + dGDP <=> ADP + dGTP (R01857, EC 2.7.4.6). Catalysed by nucleoside-diphosphate kinase: ndk.
Step 5: New starting compound: CDP => dCDP. dCDP + Thioredoxin disulfide + H2O <=> Thioredoxin + CDP (R02024, EC 1.17.4.1). Catalysed by ribonucleoside-diphosphate reductase alpha chain: VAB18032_18370, VAB18032_12400; ribonucleoside-diphosphate reductase beta chain: VAB18032_18375.
Step 6: dCDP => dCTP. ATP + dCDP <=> ADP + dCTP (R02326, EC 2.7.4.6). Catalysed by nucleoside-diphosphate kinase: ndk.
Step 7: New starting compound: UDP => dUDP. dUDP + Thioredoxin disulfide + H2O <=> Thioredoxin + UDP (R02018, EC 1.17.4.1). Catalysed by ribonucleoside-diphosphate reductase alpha chain: VAB18032_18370, VAB18032_12400; ribonucleoside-diphosphate reductase beta chain: VAB18032_18375.
Step 8: dUDP => dUTP. ATP + dUDP <=> ADP + dUTP (R02331, EC 2.7.4.6). Catalysed by nucleoside-diphosphate kinase: ndk.

[Reaction sequence 5 (genes listed for only part of it)]
Step 1: AMP => IMP. Reaction R00181. No gene is listed for this step.
Step 2: IMP => Inosine. IMP + H2O <=> Inosine + Orthophosphate (R01126, EC 3.1.3.5). Catalysed by 5'-nucleotidase: VAB18032_03575; 5'-nucleotidase: VAB18032_25635; 5'/3'-nucleotidase: VAB18032_27841.
Step 3: From the substrate of step 1: AMP => Adenosine. AMP + H2O <=> Adenosine + Orthophosphate (R00183, EC 3.1.3.5). Catalysed by 5'-nucleotidase: VAB18032_03575; 5'-nucleotidase: VAB18032_25635; 5'/3'-nucleotidase: VAB18032_27841.
Step 4: Adenosine => Inosine. Adenosine + H2O <=> Inosine + Ammonia (R01560, EC 3.5.4.4). Catalysed by adenosine deaminase: VAB18032_08645.
Step 5: Inosine <=> Hypoxanthine. Inosine + Orthophosphate <=> Hypoxanthine + alpha-D-Ribose 1-phosphate (R01863, EC 2.4.2.1). Catalysed by purine-nucleoside phosphorylase: deoD (VAB18032_03340).
Step 6: Hypoxanthine => Xanthine. Reaction R01768 or R01769. No gene is listed for this step.
Step 7: Xanthine => Urate. Reaction R02103 or R02107. No gene is listed for this step.

[Reaction sequence 6 (genes listed for only part of it)]
Step 1: GMP => Guanosine. GMP + H2O <=> Guanosine + Orthophosphate (R01227, EC 3.1.3.5). Catalysed by 5'-nucleotidase: VAB18032_03575; 5'-nucleotidase: VAB18032_25635; 5'/3'-nucleotidase: VAB18032_27841.
Step 2: Guanosine <=> Guanine. Guanosine + Orthophosphate <=> Guanine + alpha-D-Ribose 1-phosphate (R02147, EC 2.4.2.1). Catalysed by purine-nucleoside phosphorylase: deoD.
Step 3: Guanine => Xanthine. Reaction R01676. No gene is listed for this step.
Step 4: Xanthine => Urate. Reaction R02103 or R02107. No gene is listed for this step.

[Further reactions]
- (S)-Allantoin <=> Allantoate. (S)-Allantoin + H2O <=> Allantoate (R02425, EC 3.5.2.5). Catalysed by allantoinase: VAB18032_20670.
- D-Ribose 5-phosphate => 5-Phospho-alpha-D-ribose 1-diphosphate. ATP + D-Ribose 5-phosphate <=> AMP + 5-Phospho-alpha-D-ribose 1-diphosphate (R01049, EC 2.7.6.1). Catalysed by ribose-phosphate pyrophosphokinase: VAB18032_08510.
- 1-(5'-Phosphoribosyl)-5-amino-4-imidazolecarboxamide <=> 5-Amino-4-imidazolecarboxyamide. 1-(5'-Phosphoribosyl)-5-amino-4-imidazolecarboxamide + Diphosphate <=> 5-Amino-4-imidazolecarboxyamide + 5-Phospho-alpha-D-ribose 1-diphosphate (R04378, EC 2.4.2.7). Catalysed by adenine phosphoribosyltransferase: VAB18032_14735, VAB18032_04950.
- Hypoxanthine => IMP. IMP + Diphosphate <=> Hypoxanthine + 5-Phospho-alpha-D-ribose 1-diphosphate (R01132, EC 2.4.2.8). Catalysed by hypoxanthine phosphoribosyltransferase: VAB18032_02865.
- Adenine <=> Deoxyadenosine. Deoxyadenosine + Orthophosphate <=> Adenine + 2-Deoxy-D-ribose 1-phosphate (R02557, EC 2.4.2.1). Catalysed by purine-nucleoside phosphorylase: deoD.
- dAMP <=> dADP. ATP + dAMP <=> ADP + dADP (R01547, EC 2.7.4.3). Catalysed by adenylate kinase: adk.
- dAMP <=> Deoxyadenosine. dAMP + H2O <=> Deoxyadenosine + Orthophosphate (R02088, EC 3.1.3.5). Catalysed by 5'-nucleotidase: VAB18032_03575; 5'-nucleotidase: VAB18032_25635; 5'/3'-nucleotidase: VAB18032_27841.
- Deoxyadenosine => Deoxyinosine. Deoxyadenosine + H2O <=> Deoxyinosine + Ammonia (R02556, EC 3.5.4.4). Catalysed by adenosine deaminase: VAB18032_08645.
- Deoxyinosine <=> Hypoxanthine. Deoxyinosine + Orthophosphate <=> Hypoxanthine + 2-Deoxy-D-ribose 1-phosphate (R02748, EC 2.4.2.1). Catalysed by purine-nucleoside phosphorylase: deoD.
- AMP <=> Adenine. AMP + Diphosphate <=> Adenine + 5-Phospho-alpha-D-ribose 1-diphosphate (R00190, EC 2.4.2.7). Catalysed by adenine phosphoribosyltransferase: VAB18032_14735, VAB18032_04950.
- Adenosine <=> AMP. ATP + Adenosine <=> ADP + AMP (R00185, EC 2.7.1.20). Catalysed by adenosine kinase: VAB18032_27276, VAB18032_18010.
- Adenosine <=> Adenine. Adenosine + Orthophosphate <=> Adenine + alpha-D-Ribose 1-phosphate (R01561, EC 2.4.2.1). Catalysed by purine-nucleoside phosphorylase: deoD.
- Xanthine => Xanthosine 5'-phosphate. Xanthosine 5'-phosphate + Diphosphate <=> Xanthine + 5-Phospho-alpha-D-ribose 1-diphosphate (R02142, EC 2.4.2.8). Catalysed by hypoxanthine phosphoribosyltransferase: VAB18032_02865.
- Xanthosine 5'-phosphate => Xanthosine. Xanthosine 5'-phosphate + H2O <=> Xanthosine + Orthophosphate (R02719, EC 3.1.3.5). Catalysed by 5'-nucleotidase: VAB18032_03575; 5'-nucleotidase: VAB18032_25635; 5'/3'-nucleotidase: VAB18032_27841.
- Xanthosine <=> Xanthine. Xanthosine + Orthophosphate <=> Xanthine + alpha-D-Ribose 1-phosphate (R02297, EC 2.4.2.1). Catalysed by purine-nucleoside phosphorylase: deoD.
- Urea => HCO3- + Ammonia. Urea + 2 H2O <=> HCO3- + 2 Ammonia (R13420, EC 3.5.1.5). Catalysed by urease subunit alpha: ureC (VAB18032_22545), ureC (VAB18032_13420); urease subunit beta: ureB (VAB18032_22550), VAB18032_13415; urease subunit gamma: ureA (VAB18032_22555), VAB18032_13410.
- ADP => P1,P4-Bis(5'-adenosyl)tetraphosphate. ADP + ATP <=> Orthophosphate + P1,P4-Bis(5'-adenosyl)tetraphosphate (R00126, EC 2.7.7.53). Catalysed by ATP adenylyltransferase: VAB18032_14505.
- ATP => 3',5'-Cyclic AMP. ATP <=> 3',5'-Cyclic AMP + Diphosphate (R00089, EC 4.6.1.1). Catalysed by adenylate cyclase: VAB18032_23825.
- 3',5'-Cyclic AMP => AMP. 3',5'-Cyclic AMP + H2O <=> AMP (R00191, EC 3.1.4.53). Catalysed by 3',5'-cyclic-AMP phosphodiesterase: VAB18032_03155.
- GMP => IMP. IMP + Ammonia + NADP+ <=> GMP + NADPH + H+ (R01134, EC 1.7.1.7). Catalysed by GMP reductase: VAB18032_08825.
- Guanine => GMP. GMP + Diphosphate <=> Guanine + 5-Phospho-alpha-D-ribose 1-diphosphate (R01229, EC 2.4.2.8). Catalysed by hypoxanthine phosphoribosyltransferase: VAB18032_02865.
- dGTP => dGMP. dGTP + H2O <=> dGMP + Diphosphate (R01855, EC 3.6.1.-). Catalysed by XTP/dITP diphosphohydrolase: VAB18032_10395.
- dGMP <=> Deoxyguanosine. dGMP + H2O <=> Deoxyguanosine + Orthophosphate (R01968, EC 3.1.3.5). Catalysed by 5'-nucleotidase: VAB18032_03575; 5'-nucleotidase: VAB18032_25635; 5'/3'-nucleotidase: VAB18032_27841.
- dGMP <=> dGDP. ATP + dGMP <=> ADP + dGDP (R02090, EC 2.7.4.8). Catalysed by guanylate kinase: VAB18032_15025, VAB18032_04585.
- N6-Succino-2-amino-2'-deoxyadenylate => dZMP. N6-Succino-2-amino-2'-deoxyadenylate <=> dZMP + Fumarate (R12851, EC 4.3.2.2). Catalysed by adenylosuccinate lyase: VAB18032_05325.
- dZMP => dZDP. dZMP + ATP <=> dZDP + ADP (R12852, EC 2.7.4.8). Catalysed by guanylate kinase: VAB18032_15025, VAB18032_04585.
- dZDP => dZTP. dZDP + ATP <=> dZTP + ADP (R12853, EC 2.7.4.6). Catalysed by nucleoside-diphosphate kinase: ndk.
- Deoxyguanosine <=> Guanine. Deoxyguanosine + Orthophosphate <=> Guanine + 2-Deoxy-D-ribose 1-phosphate (R01969, EC 2.4.2.1). Catalysed by purine-nucleoside phosphorylase: deoD.
- dGTP => Deoxyguanosine. dGTP + H2O <=> Deoxyguanosine + Triphosphate (R01856, EC 3.1.5.1). Catalysed by dGTPase: VAB18032_14010, VAB18032_28151.
- GTP => Guanosine 3'-diphosphate 5'-triphosphate. ATP + GTP <=> AMP + Guanosine 3'-diphosphate 5'-triphosphate (R00429, EC 2.7.6.5). Catalysed by GTP diphosphokinase / guanosine-3',5'-bis(diphosphate) 3'-diphosphatase: VAB18032_14740, VAB18032_27186.
- Guanosine 3'-diphosphate 5'-triphosphate <=> Guanosine 3',5'-bis(diphosphate). Guanosine 3'-diphosphate 5'-triphosphate + H2O <=> Guanosine 3',5'-bis(diphosphate) + Orthophosphate (R03409, EC 3.6.1.11, 3.6.1.40). Catalysed by exopolyphosphatase / guanosine-5'-triphosphate,3'-diphosphate pyrophosphatase: VAB18032_01875, VAB18032_09210.
- Guanosine 3',5'-bis(diphosphate) <=> GDP. Guanosine 3',5'-bis(diphosphate) + H2O <=> GDP + Diphosphate (R00336, EC 3.1.7.2). Catalysed by GTP diphosphokinase / guanosine-3',5'-bis(diphosphate) 3'-diphosphatase: VAB18032_14740, VAB18032_27186.
- GTP => 3',5'-Cyclic GMP. GTP <=> 3',5'-Cyclic GMP + Diphosphate (R00434, EC 4.6.1.1). Catalysed by adenylate cyclase: VAB18032_23825.
- IDP <=> ITP. ATP + IDP <=> ADP + ITP (R00722, EC 2.7.4.6). Catalysed by nucleoside-diphosphate kinase: ndk.
- ITP => IMP. ITP + H2O <=> IMP + Diphosphate (R00720, EC 3.6.1.66). Catalysed by XTP/dITP diphosphohydrolase: VAB18032_10395.
- ADP-ribose => D-Ribose 5-phosphate. ADP-ribose + H2O <=> AMP + D-Ribose 5-phosphate (R01054, EC 3.6.1.13, 3.6.1.-). Catalysed by ADP-ribose diphosphatase: VAB18032_05650; ADP-ribose diphosphatase: VAB18032_03785.
- alpha-D-Ribose 1-phosphate <=> D-Ribose 5-phosphate (R01057, EC 5.4.2.2). Catalysed by phosphoglucomutase: VAB18032_13950.
- XTP => Xanthosine 5'-phosphate. XTP + H2O <=> Xanthosine 5'-phosphate + Diphosphate (R02720, EC 3.6.1.66). Catalysed by XTP/dITP diphosphohydrolase: VAB18032_10395.
- dIDP <=> dITP. ATP + dIDP <=> ADP + dITP (R03530, EC 2.7.4.6). Catalysed by nucleoside-diphosphate kinase: ndk.
- dITP => 2'-Deoxyinosine 5'-phosphate. dITP + H2O <=> 2'-Deoxyinosine 5'-phosphate + Diphosphate (R03531, EC 3.6.1.66). Catalysed by XTP/dITP diphosphohydrolase: VAB18032_10395.
- 3'-AMP => Adenosine. 3'-AMP + H2O <=> Adenosine + Orthophosphate (R01562, EC 3.1.3.6). Catalysed by 5'/3'-nucleotidase: VAB18032_27841.
- Guanosine 3'-phosphate => Guanosine. Guanosine 3'-phosphate + H2O <=> Guanosine + Orthophosphate (R02148, EC 3.1.3.6). Catalysed by 5'/3'-nucleotidase: VAB18032_27841.
- Sulfate => Adenylyl sulfate. ATP + Sulfate <=> Diphosphate + Adenylyl sulfate (R00529, EC 2.7.7.4). Catalysed by sulfate adenylyltransferase subunit 1: VAB18032_08535; sulfate adenylyltransferase subunit 2: VAB18032_08530; sulfate adenylyltransferase: VAB18032_00455.
- Adenylyl sulfate => P1,P4-Bis(5'-adenosyl)tetraphosphate. Adenylyl sulfate + ATP <=> Sulfate + P1,P4-Bis(5'-adenosyl)tetraphosphate (R01618, EC 2.7.7.53). Catalysed by ATP adenylyltransferase: VAB18032_14505.

Name of this pathway: Purine metabolism - Micromonospora maris
KEGG pathway vma00230
Class: Metabolism > Nucleotide metabolism

[Modules complete in this genome]
- De novo purine biosynthesis, PRPP + glutamine => IMP (M00048)
- Adenine ribonucleotide biosynthesis, IMP => ADP,ATP (M00049)
- Guanine ribonucleotide biosynthesis, IMP => GDP,GTP (M00050)
- Deoxyribonucleotide biosynthesis, ADP/GDP/CDP/UDP => dATP/dGTP/dCTP/dUTP (M00053)
- PRPP biosynthesis, ribose-5P => PRPP (M00005)
